Organism: Candidatus Francisella endociliophora. Proteins placed by automatic annotation (unreviewed entries).

Sub-pathway: XMP from IMP
Step 1 of 1: IMP dehydrogenase (EC 1.1.1.205). Genes: guaB (LO80_09155, A0A097ERB7)
  IMP + NAD(+) + H2O = XMP + NADH + H(+) [RHEA:11708]

Pathway: XMP biosynthesis via de novo pathway (purine metabolism) in Candidatus Francisella endociliophora.
